Selenocysteinyl-tRNA(Sec) biosynthesis in Mycolicibacterium sediminis

Class: Aminoacyl-tRNA biosynthesis. Proteins placed by automatic annotation (unreviewed entries).

Sub-pathway: L-seryl-tRNA(Sec) from L-serine and tRNA(Sec)
Step 1 of 1: serine--tRNA ligase (EC 6.1.1.11). Genes: serS (MSEDJ_06570, A0A7I7QJT4)
  tRNA(Ser) + L-serine + ATP = L-seryl-tRNA(Ser) + AMP + diphosphate + H(+) [RHEA:12292]
  tRNA(Sec) + L-serine + ATP = L-seryl-tRNA(Sec) + AMP + diphosphate + H(+) [RHEA:42580]
